A KEGG organism pathway
Organism: Caballeronia insecticola (Prokaryotes > Bacteria > Betaproteobacteria > Caballeronia)
Genes are placed on KEGG's reference pathway by orthology. The organism may not use every step.

[Reaction sequence 1]
1. Uracil <=> 5,6-Dihydrouracil. 5,6-Dihydrouracil + NAD+ <=> Uracil + NADH + H+ (R00977, EC 1.3.1.1). Catalysed by dihydropyrimidine dehydrogenase (NAD+) subunit PreT: BRPE64_BCDS04140.
2. 5,6-Dihydrouracil <=> 3-Ureidopropionate. 5,6-Dihydrouracil + H2O <=> 3-Ureidopropionate (R02269, EC 3.5.2.2). Catalysed by dihydropyrimidinase: BRPE64_BCDS04170, hyuA (BRPE64_CCDS07690).
3. 3-Ureidopropionate => beta-Alanine. 3-Ureidopropionate + H2O <=> beta-Alanine + CO2 + Ammonia (R00905, EC 3.5.1.6). Catalysed by beta-ureidopropionase / N-carbamoyl-L-amino-acid hydrolase: BRPE64_BCDS04120, BRPE64_CCDS07600, BRPE64_DCDS06070, BRPE64_DCDS09970.
4. New starting compound: Thymine <=> (R)-5,6-Dihydrothymine. (R)-5,6-Dihydrothymine + NAD+ <=> Thymine + NADH + H+ (R11026, EC 1.3.1.1). Catalysed by dihydropyrimidine dehydrogenase (NAD+) subunit PreT: BRPE64_BCDS04140.
5. (R)-5,6-Dihydrothymine <=> (R)-3-Ureidoisobutyrate. (R)-5,6-Dihydrothymine + H2O <=> (R)-3-Ureidoisobutyrate (R03055, EC 3.5.2.2). Catalysed by dihydropyrimidinase: BRPE64_BCDS04170, hyuA.
6. (R)-3-Ureidoisobutyrate => (R)-3-Amino-2-methylpropanoate. (R)-3-Ureidoisobutyrate + H2O <=> (R)-3-Amino-2-methylpropanoate + CO2 + Ammonia (R04666, EC 3.5.1.6). Catalysed by beta-ureidopropionase / N-carbamoyl-L-amino-acid hydrolase: BRPE64_BCDS04120, BRPE64_CCDS07600, BRPE64_DCDS06070, BRPE64_DCDS09970.

[Reaction sequence 2]
1. UDP => dUDP. dUDP + Thioredoxin disulfide + H2O <=> Thioredoxin + UDP (R02018, EC 1.17.4.1). Catalysed by ribonucleoside-diphosphate reductase alpha chain: nrdA (BRPE64_ACDS23810), BRPE64_BCDS09400; ribonucleoside-diphosphate reductase beta chain: nrdB (BRPE64_ACDS23770).
2. dUDP <=> dUTP. ATP + dUDP <=> ADP + dUTP (R02331, EC 2.7.4.6). Catalysed by nucleoside-diphosphate kinase: ndk (BRPE64_ACDS15910).
3. dUTP => dUMP. dUTP + H2O <=> dUMP + Diphosphate (R02100, EC 3.6.1.23). Catalysed by dUTP diphosphatase: dut (BRPE64_ACDS05750).
4. dUMP => dTMP. dUMP + 5,10-Methylenetetrahydrofolate <=> Dihydrofolate + dTMP (R02101, EC 2.1.1.45). Catalysed by thymidylate synthase: thyA (BRPE64_ACDS20250).
5. dTMP => dTDP. ATP + dTMP <=> ADP + dTDP (R02094, EC 2.7.4.9). Catalysed by dTMP kinase: tmk (BRPE64_ACDS13920).
6. dTDP <=> dTTP. ATP + dTDP <=> ADP + dTTP (R02093, EC 2.7.4.6). Catalysed by nucleoside-diphosphate kinase: ndk.

[Reaction sequence 3]
1. UMP <=> UDP. ATP + UMP <=> ADP + UDP (R00158, EC 2.7.4.22). Catalysed by uridylate kinase: pyrH (BRPE64_ACDS11910).
2. UDP <=> UTP. ATP + UDP <=> ADP + UTP (R00156, EC 2.7.4.6). Catalysed by nucleoside-diphosphate kinase: ndk.
3. UTP => CTP. ATP + UTP + Ammonia <=> ADP + Orthophosphate + CTP (R00571, EC 6.3.4.2). Catalysed by CTP synthase: pyrG (BRPE64_ACDS18190). Alternatively: ATP + UTP + L-Glutamine + H2O <=> ADP + Orthophosphate + CTP + L-Glutamate (R00573, EC 6.3.4.2). Catalysed by CTP synthase: pyrG.
4. CTP <=> CDP. ATP + CDP <=> ADP + CTP (R00570, EC 2.7.4.6). Catalysed by nucleoside-diphosphate kinase: ndk.

[Reaction sequence 4]
1. ADP => dADP. dADP + Thioredoxin disulfide + H2O <=> Thioredoxin + ADP (R02017, EC 1.17.4.1). Catalysed by ribonucleoside-diphosphate reductase alpha chain: nrdA, BRPE64_BCDS09400; ribonucleoside-diphosphate reductase beta chain: nrdB.
2. dADP => dATP. ATP + dADP <=> ADP + dATP (R01137, EC 2.7.4.6). Catalysed by nucleoside-diphosphate kinase: ndk.
3. New starting compound: GDP => dGDP. dGDP + Thioredoxin disulfide + H2O <=> GDP + Thioredoxin (R02019, EC 1.17.4.1). Catalysed by ribonucleoside-diphosphate reductase alpha chain: nrdA, BRPE64_BCDS09400; ribonucleoside-diphosphate reductase beta chain: nrdB.
4. dGDP => dGTP. ATP + dGDP <=> ADP + dGTP (R01857, EC 2.7.4.6). Catalysed by nucleoside-diphosphate kinase: ndk.
5. New starting compound: CDP => dCDP. dCDP + Thioredoxin disulfide + H2O <=> Thioredoxin + CDP (R02024, EC 1.17.4.1). Catalysed by ribonucleoside-diphosphate reductase alpha chain: nrdA, BRPE64_BCDS09400; ribonucleoside-diphosphate reductase beta chain: nrdB.
6. dCDP <=> dCTP. ATP + dCDP <=> ADP + dCTP (R02326, EC 2.7.4.6). Catalysed by nucleoside-diphosphate kinase: ndk.
7. New starting compound: UDP => dUDP. Reaction R02018 (nrdA, BRPE64_BCDS09400, nrdB), as in step 1 of reaction sequence 2.
8. dUDP <=> dUTP. Reaction R02331 (ndk), as in step 2 of reaction sequence 2.

[Reaction sequence 5]
1. L-Glutamine => Carbamoyl phosphate. 2 ATP + L-Glutamine + HCO3- + H2O <=> 2 ADP + Orthophosphate + L-Glutamate + Carbamoyl phosphate (R00575, EC 6.3.5.5). Catalysed by carbamoyl-phosphate synthase large subunit: carB (BRPE64_ACDS19370); carbamoyl-phosphate synthase small subunit: carA (BRPE64_ACDS19380).
2. Carbamoyl phosphate => N-Carbamoyl-L-aspartate. Carbamoyl phosphate + L-Aspartate <=> Orthophosphate + N-Carbamoyl-L-aspartate (R01397, EC 2.1.3.2). Catalysed by aspartate carbamoyltransferase catalytic subunit: BRPE64_ACDS22060, BRPE64_BCDS04200.
3. N-Carbamoyl-L-aspartate <=> (S)-Dihydroorotate. (S)-Dihydroorotate + H2O <=> N-Carbamoyl-L-aspartate (R01993, EC 3.5.2.3). Catalysed by dihydroorotase: pyrC (BRPE64_ACDS03260), BRPE64_ACDS22050.
4. (S)-Dihydroorotate <=> Orotate. (S)-Dihydroorotate + Quinone <=> Orotate + Hydroquinone (R01868, EC 1.3.5.2). Catalysed by dihydroorotate dehydrogenase: pyrD (BRPE64_ACDS16290).
5. Orotate + 5-Phospho-alpha-D-ribose 1-diphosphate <=> Orotidine 5'-phosphate. Orotidine 5'-phosphate + Diphosphate <=> Orotate + 5-Phospho-alpha-D-ribose 1-diphosphate (R01870, EC 2.4.2.10). Catalysed by orotate phosphoribosyltransferase: BRPE64_ACDS26200.
6. Orotidine 5'-phosphate => UMP. Orotidine 5'-phosphate <=> UMP + CO2 (R00965, EC 4.1.1.23). Catalysed by orotidine-5'-phosphate decarboxylase: BRPE64_ACDS23470.

[Further reactions]
3-Oxopropanoate => 3-Hydroxypropanoate. 3-Hydroxypropanoate + NADP+ <=> 3-Oxopropanoate + NADPH + H+ (R09289, EC 1.1.1.-). Catalysed by 3-hydroxy acid dehydrogenase / malonic semialdehyde reductase: BRPE64_ACDS22910.
Uracil => UMP. UMP + Diphosphate <=> Uracil + 5-Phospho-alpha-D-ribose 1-diphosphate (R00966, EC 2.4.2.9). Catalysed by uracil phosphoribosyltransferase: upp (BRPE64_ACDS09390); pyrimidine operon attenuation protein / uracil phosphoribosyltransferase: BRPE64_ACDS22070.
UMP => Uridine. UMP + H2O <=> Uridine + Orthophosphate (R00963, EC 3.1.3.5). Catalysed by 5'-nucleotidase: BRPE64_ACDS02880; 5'/3'-nucleotidase: BRPE64_ACDS15980, BRPE64_ACDS16600.
Uridine <=> Uracil. Uridine + Orthophosphate <=> Uracil + alpha-D-Ribose 1-phosphate (R01876, EC 2.4.2.2). Catalysed by purine/pyrimidine-nucleoside phosphorylase: BRPE64_CCDS08270.
dUMP => dUDP. ATP + dUMP <=> ADP + dUDP (R02098, EC 2.7.4.9). Catalysed by dTMP kinase: tmk.
dUMP => Deoxyuridine. dUMP + H2O <=> Deoxyuridine + Orthophosphate (R02102, EC 3.1.3.5). Catalysed by 5'-nucleotidase: BRPE64_ACDS02880; 5'/3'-nucleotidase: BRPE64_ACDS15980, BRPE64_ACDS16600.
dTMP => Thymidine. dTMP + H2O <=> Thymidine + Orthophosphate (R01569, EC 3.1.3.5). Catalysed by 5'-nucleotidase: BRPE64_ACDS02880; 5'/3'-nucleotidase: BRPE64_ACDS15980, BRPE64_ACDS16600.
Thymidine <=> Thymine + 2-Deoxy-D-ribose 1-phosphate. Thymidine + Orthophosphate <=> Thymine + 2-Deoxy-D-ribose 1-phosphate (R01570, EC 2.4.2.2). Catalysed by purine/pyrimidine-nucleoside phosphorylase: BRPE64_CCDS08270.
dTTP => dTMP. dTTP + H2O <=> dTMP + Diphosphate (R11323, EC 3.6.1.-). Catalysed by nucleoside triphosphate pyrophosphatase: BRPE64_ACDS09320.
UTP => UMP. UTP + H2O <=> UMP + Diphosphate (R00662, EC 3.6.1.-). Catalysed by nucleoside triphosphate pyrophosphatase: BRPE64_ACDS09320; UTP pyrophosphatase: ygjP (BRPE64_BCDS04620).
CTP => CMP. CTP + H2O <=> CMP + Diphosphate (R00515, EC 3.6.1.-). Catalysed by nucleoside triphosphate pyrophosphatase: BRPE64_ACDS09320.
Cytosine => Uracil. Cytosine + H2O <=> Uracil + Ammonia (R00974, EC 3.5.4.1). Catalysed by cytosine/creatinine deaminase: codA (BRPE64_ACDS10140).
Cytosine <=> Cytidine. Cytidine + Orthophosphate <=> Cytosine + alpha-D-Ribose 1-phosphate (R02296, EC 2.4.2.2). Catalysed by purine/pyrimidine-nucleoside phosphorylase: BRPE64_CCDS08270.
CMP => Cytidine. CMP + H2O <=> Cytidine + Orthophosphate (R00511, EC 3.1.3.5). Catalysed by 5'-nucleotidase: BRPE64_ACDS02880; 5'/3'-nucleotidase: BRPE64_ACDS15980, BRPE64_ACDS16600.
CMP <=> CDP. ATP + CMP <=> ADP + CDP (R00512, EC 2.7.4.25). Catalysed by CMP/dCMP kinase: cmk (BRPE64_ACDS20670).
dCMP => Deoxycytidine. dCMP + H2O <=> Deoxycytidine + Orthophosphate (R01664, EC 3.1.3.5). Catalysed by 5'-nucleotidase: BRPE64_ACDS02880; 5'/3'-nucleotidase: BRPE64_ACDS15980, BRPE64_ACDS16600.
dCMP <=> dCDP. ATP + dCMP <=> ADP + dCDP (R01665, EC 2.7.4.25). Catalysed by CMP/dCMP kinase: cmk.
2'-Deoxy-5-hydroxymethylcytidine-5'-diphosphate => 2'-Deoxy-5-hydroxymethylcytidine-5'-triphosphate. 2'-Deoxy-5-hydroxymethylcytidine-5'-diphosphate + ATP <=> 2'-Deoxy-5-hydroxymethylcytidine-5'-triphosphate + ADP (R00139, EC 2.7.4.6). Catalysed by nucleoside-diphosphate kinase: ndk.
dCTP => dUTP. dCTP + H2O <=> dUTP + Ammonia (R02325, EC 3.5.4.13). Catalysed by dCTP deaminase: dcd (BRPE64_ACDS06760).
5-Methylcytosine => Thymine. 5-Methylcytosine + H2O <=> Thymine + Ammonia (R01411, EC 3.5.4.1). Catalysed by cytosine/creatinine deaminase: codA.
3'-UMP => Uridine. 3'-UMP + H2O <=> Uridine + Orthophosphate (R01877, EC 3.1.3.6). Catalysed by 5'/3'-nucleotidase: BRPE64_ACDS15980, BRPE64_ACDS16600.
3'-CMP => Cytidine. 3'-CMP + H2O <=> Cytidine + Orthophosphate (R02370, EC 3.1.3.6). Catalysed by 5'/3'-nucleotidase: BRPE64_ACDS15980, BRPE64_ACDS16600.

[Other genes on the map]
BRPE64_BCDS04150: dihydroorotate oxidase

This pathway is Pyrimidine metabolism - Caballeronia insecticola.
KEGG pathway buo00240
Class: Metabolism > Nucleotide metabolism

[Modules complete in this genome]
Pyrimidine degradation, uracil => beta-alanine, thymine => 3-aminoisobutanoate (M00046)
Pyrimidine ribonucleotide biosynthesis, UMP => UDP/UTP,CDP/CTP (M00052)
Deoxyribonucleotide biosynthesis, ADP/GDP/CDP/UDP => dATP/dGTP/dCTP/dUTP (M00053)
Pyrimidine deoxyribonucleotide biosynthesis, UDP => dTTP (M00938)
